Organism: Aegotheles bennettii. Proteins placed by automatic annotation (unreviewed entries).

Sub-pathway: dimethylallyl diphosphate from isopentenyl diphosphate
Step 1 of 1: isopentenyl-diphosphate Delta-isomerase (EC 5.3.3.2). Genes: Idi1 (AEGBEN_R09401, A0A7K6TLE8)
  isopentenyl diphosphate = dimethylallyl diphosphate [RHEA:23284]

Pathway: dimethylallyl diphosphate biosynthesis (isoprenoid biosynthesis) in Aegotheles bennettii.
